Protein modification in Homo sapiens
Subsystem of ecHepG2_batch (ecModels, ecHepG2), a genome-scale metabolic model of Homo sapiens. It holds 122 reactions and 121 genes.

1. HMR_7621
   arginine => L-arginine + H2O  (cytosol)

2. (arm)
   L-tyrosine + ATP => pmet_HMR_7617  (cytosol)
   Genes: DYRK4 or FYN or CLK1 or MAP2K3 or TNK2 or ERBB3 or MAP2K4 or TIE1 or FGFR3 or TESK2 or MAP2K7 or FGFR1 or TYRO3 or JAK2 or ABL1 or CSK or DYRK1B or TYK2 or MET or TESK1 or MAP2K6 or FRK or PTK7 or TTK or CLK4 or PDGFRB or PTK2B or MAP2K2 or DYRK2 or MAP2K5 or IGF1R or ERBB2 or EPHA2 or ABL2 or DYRK3 or EGFR or EPHA1 or FER or MERTK or DYRK1A or FGFR4 or JAK1 or RYK or LMTK2 or AXL or SPRYD3 or PBK or MAP2K1 or PTK2 or INSR or PEAK1 or TNK1 or YES1 or CLK2 or CLK3 or SGK223 or FES or EPHB4 or SRC or DDR1 or LYN

3. (No1)
   pmet_HMR_7617 [cytosol] + 5.291e-05 prot_Q9NR20 [extracellular] => tyrosine-phosphate [cytosol] + ADP [cytosol]
   Genes: DYRK4

4. (arm)
   tyrosine-phosphate + H2O => pmet_HMR_7618  (cytosol)
   Genes: PTPRU or PTPN3 or PTPN21 or PTPN18 or PTPN23 or CDC14A or DUSP13B or PTPRH or CDC14B or DUSP12 or SSH1 or PTPN4 or MTMR3 or CDKN3 or CDC25B or PTPRS or DUSP3 or PTPMT1 or DUSP16 or PTPN6 or PTP4A1 or EPM2A or DUSP22 or DUSP1 or PTPRB or PTPN12 or STYXL1 or DUSP9 or PTPRA or DUSP5 or DUSP6 or SSH2 or PTPRF or DUSP10 or ACP1 or DUSP11 or PTPRG or PTPRJ or PTPN14 or PTPRK or PTPRN2 or PTPDC1 or EYA3 or CDC25C or DUSP14 or DUSP19 or CDC25A or DUSP7 or DUSP18 or PTPN9 or SSH3 or PTPRM or PTPN2 or PTPN11 or PTP4A2 or PTP4A3 or DUSP8 or DUSP28 or PTPN1 or CHMP4A

5. (No1)
   pmet_HMR_7618 [cytosol] + 1.0767e-06 prot_Q92729 [extracellular] => L-tyrosine [cytosol] + Pi [cytosol]
   Genes: PTPRU

6. (No2)
   pmet_HMR_7618 [cytosol] + 1.0767e-06 prot_P26045 [extracellular] => L-tyrosine [cytosol] + Pi [cytosol]
   Genes: PTPN3

7. (No3)
   pmet_HMR_7618 [cytosol] + 1.0767e-06 prot_Q16825 [extracellular] => L-tyrosine [cytosol] + Pi [cytosol]
   Genes: PTPN21

8. (No4)
   pmet_HMR_7618 [cytosol] + 1.0767e-06 prot_Q99952 [extracellular] => L-tyrosine [cytosol] + Pi [cytosol]
   Genes: PTPN18

9. (No5)
   pmet_HMR_7618 [cytosol] + 1.0767e-06 prot_Q9H3S7 [extracellular] => L-tyrosine [cytosol] + Pi [cytosol]
   Genes: PTPN23

10. (No6)
   pmet_HMR_7618 [cytosol] + 1.0767e-06 prot_Q9UNH5 [extracellular] => L-tyrosine [cytosol] + Pi [cytosol]
   Genes: CDC14A

11. (No7)
   pmet_HMR_7618 [cytosol] + 1.0767e-06 prot_Q6B8I1 [extracellular] => L-tyrosine [cytosol] + Pi [cytosol]
   Genes: DUSP13B

12. (No8)
   pmet_HMR_7618 [cytosol] + 1.0767e-06 prot_Q9HD43 [extracellular] => L-tyrosine [cytosol] + Pi [cytosol]
   Genes: PTPRH

13. (No9)
   pmet_HMR_7618 [cytosol] + 1.0767e-06 prot_O60729 [extracellular] => L-tyrosine [cytosol] + Pi [cytosol]
   Genes: CDC14B

14. (No10)
   pmet_HMR_7618 [cytosol] + 1.0767e-06 prot_Q9UNI6 [extracellular] => L-tyrosine [cytosol] + Pi [cytosol]
   Genes: DUSP12

15. (No11)
   pmet_HMR_7618 [cytosol] + 1.0767e-06 prot_Q8WYL5 [extracellular] => L-tyrosine [cytosol] + Pi [cytosol]
   Genes: SSH1

16. (No12)
   pmet_HMR_7618 [cytosol] + 1.0767e-06 prot_P29074 [extracellular] => L-tyrosine [cytosol] + Pi [cytosol]
   Genes: PTPN4

17. (No13)
   pmet_HMR_7618 [cytosol] + 2.8607e-07 prot_Q13615 [extracellular] => L-tyrosine [cytosol] + Pi [cytosol]
   Genes: MTMR3

18. (No14)
   pmet_HMR_7618 [cytosol] + 1.0767e-06 prot_Q16667 [extracellular] => L-tyrosine [cytosol] + Pi [cytosol]
   Genes: CDKN3

19. (No15)
   pmet_HMR_7618 [cytosol] + 1.0767e-06 prot_P30305 [extracellular] => L-tyrosine [cytosol] + Pi [cytosol]
   Genes: CDC25B

20. (No16)
   pmet_HMR_7618 [cytosol] + 1.0767e-06 prot_Q13332 [extracellular] => L-tyrosine [cytosol] + Pi [cytosol]
   Genes: PTPRS

21. (No17)
   pmet_HMR_7618 [cytosol] + 1.0767e-06 prot_P51452 [extracellular] => L-tyrosine [cytosol] + Pi [cytosol]
   Genes: DUSP3

22. (No18)
   pmet_HMR_7618 [cytosol] + 1.0767e-06 prot_Q8WUK0 [extracellular] => L-tyrosine [cytosol] + Pi [cytosol]
   Genes: PTPMT1

23. (No19)
   pmet_HMR_7618 [cytosol] + 1.0767e-06 prot_Q9BY84 [extracellular] => L-tyrosine [cytosol] + Pi [cytosol]
   Genes: DUSP16

24. (No20)
   pmet_HMR_7618 [cytosol] + 1.0767e-06 prot_P29350 [extracellular] => L-tyrosine [cytosol] + Pi [cytosol]
   Genes: PTPN6

25. (No21)
   pmet_HMR_7618 [cytosol] + 1.0767e-06 prot_Q93096 [extracellular] => L-tyrosine [cytosol] + Pi [cytosol]
   Genes: PTP4A1

26. (No22)
   pmet_HMR_7618 [cytosol] + 2.8607e-07 prot_O95278 [extracellular] => L-tyrosine [cytosol] + Pi [cytosol]
   Genes: EPM2A

27. (No23)
   pmet_HMR_7618 [cytosol] + 1.0767e-06 prot_Q9NRW4 [extracellular] => L-tyrosine [cytosol] + Pi [cytosol]
   Genes: DUSP22

28. (No24)
   pmet_HMR_7618 [cytosol] + 1.0767e-06 prot_P28562 [extracellular] => L-tyrosine [cytosol] + Pi [cytosol]
   Genes: DUSP1

29. (No25)
   pmet_HMR_7618 [cytosol] + 1.0767e-06 prot_P23467 [extracellular] => L-tyrosine [cytosol] + Pi [cytosol]
   Genes: PTPRB

30. (No26)
   pmet_HMR_7618 [cytosol] + 1.0767e-06 prot_Q05209 [extracellular] => L-tyrosine [cytosol] + Pi [cytosol]
   Genes: PTPN12

31. (No27)
   pmet_HMR_7618 [cytosol] + 2.8607e-07 prot_Q9Y6J8 [extracellular] => L-tyrosine [cytosol] + Pi [cytosol]
   Genes: STYXL1

32. (No28)
   pmet_HMR_7618 [cytosol] + 1.0767e-06 prot_Q99956 [extracellular] => L-tyrosine [cytosol] + Pi [cytosol]
   Genes: DUSP9

33. (No29)
   pmet_HMR_7618 [cytosol] + 1.0767e-06 prot_P18433 [extracellular] => L-tyrosine [cytosol] + Pi [cytosol]
   Genes: PTPRA

34. (No30)
   pmet_HMR_7618 [cytosol] + 1.0767e-06 prot_Q16690 [extracellular] => L-tyrosine [cytosol] + Pi [cytosol]
   Genes: DUSP5

35. (No31)
   pmet_HMR_7618 [cytosol] + 1.0767e-06 prot_Q16828 [extracellular] => L-tyrosine [cytosol] + Pi [cytosol]
   Genes: DUSP6

36. (No32)
   pmet_HMR_7618 [cytosol] + 1.0767e-06 prot_Q76I76 [extracellular] => L-tyrosine [cytosol] + Pi [cytosol]
   Genes: SSH2

37. (No33)
   pmet_HMR_7618 [cytosol] + 1.0767e-06 prot_P10586 [extracellular] => L-tyrosine [cytosol] + Pi [cytosol]
   Genes: PTPRF

38. (No34)
   pmet_HMR_7618 [cytosol] + 1.0767e-06 prot_Q9Y6W6 [extracellular] => L-tyrosine [cytosol] + Pi [cytosol]
   Genes: DUSP10

39. (No35)
   pmet_HMR_7618 [cytosol] + 1.0767e-06 prot_P24666 [extracellular] => L-tyrosine [cytosol] + Pi [cytosol]
   Genes: ACP1

40. (No36)
   pmet_HMR_7618 [cytosol] + 2.8607e-07 prot_O75319 [extracellular] => L-tyrosine [cytosol] + Pi [cytosol]
   Genes: DUSP11

41. (No37)
   pmet_HMR_7618 [cytosol] + 1.0767e-06 prot_P23470 [extracellular] => L-tyrosine [cytosol] + Pi [cytosol]
   Genes: PTPRG

42. (No38)
   pmet_HMR_7618 [cytosol] + 1.0767e-06 prot_Q12913 [extracellular] => L-tyrosine [cytosol] + Pi [cytosol]
   Genes: PTPRJ

43. (No39)
   pmet_HMR_7618 [cytosol] + 1.0767e-06 prot_Q15678 [extracellular] => L-tyrosine [cytosol] + Pi [cytosol]
   Genes: PTPN14

44. (No40)
   pmet_HMR_7618 [cytosol] + 1.0767e-06 prot_Q15262 [extracellular] => L-tyrosine [cytosol] + Pi [cytosol]
   Genes: PTPRK

45. (No41)
   pmet_HMR_7618 [cytosol] + 2.8607e-07 prot_Q92932 [extracellular] => L-tyrosine [cytosol] + Pi [cytosol]
   Genes: PTPRN2

46. (No42)
   pmet_HMR_7618 [cytosol] + 2.8607e-07 prot_A2A3K4 [extracellular] => L-tyrosine [cytosol] + Pi [cytosol]
   Genes: PTPDC1

47. (No43)
   pmet_HMR_7618 [cytosol] + 1.0767e-06 prot_Q99504 [extracellular] => L-tyrosine [cytosol] + Pi [cytosol]
   Genes: EYA3

48. (No44)
   pmet_HMR_7618 [cytosol] + 1.0767e-06 prot_P30307 [extracellular] => L-tyrosine [cytosol] + Pi [cytosol]
   Genes: CDC25C

49. (No45)
   pmet_HMR_7618 [cytosol] + 1.0767e-06 prot_Q8WTR2 [extracellular] => L-tyrosine [cytosol] + Pi [cytosol]
   Genes: DUSP19

50. (No46)
   pmet_HMR_7618 [cytosol] + 1.0767e-06 prot_P30304 [extracellular] => L-tyrosine [cytosol] + Pi [cytosol]
   Genes: CDC25A

51. (No47)
   pmet_HMR_7618 [cytosol] + 1.0767e-06 prot_Q16829 [extracellular] => L-tyrosine [cytosol] + Pi [cytosol]
   Genes: DUSP7

52. (No48)
   pmet_HMR_7618 [cytosol] + 1.0767e-06 prot_Q8NEJ0 [extracellular] => L-tyrosine [cytosol] + Pi [cytosol]
   Genes: DUSP18

53. (No49)
   pmet_HMR_7618 [cytosol] + 1.0767e-06 prot_P43378 [extracellular] => L-tyrosine [cytosol] + Pi [cytosol]
   Genes: PTPN9

54. (No50)
   pmet_HMR_7618 [cytosol] + 1.0767e-06 prot_Q8TE77 [extracellular] => L-tyrosine [cytosol] + Pi [cytosol]
   Genes: SSH3

55. (No2)
   pmet_HMR_7617 [cytosol] + 5.0505e-06 prot_P06241 [extracellular] => tyrosine-phosphate [cytosol] + ADP [cytosol]
   Genes: FYN

56. (No3)
   pmet_HMR_7617 [cytosol] + 5.291e-05 prot_P49759 [extracellular] => tyrosine-phosphate [cytosol] + ADP [cytosol]
   Genes: CLK1

57. (No4)
   pmet_HMR_7617 [cytosol] + 0.003268 prot_P46734 [extracellular] => tyrosine-phosphate [cytosol] + ADP [cytosol]
   Genes: MAP2K3

58. (No5)
   pmet_HMR_7617 [cytosol] + 5.0505e-06 prot_Q07912 [extracellular] => tyrosine-phosphate [cytosol] + ADP [cytosol]
   Genes: TNK2

59. (No6)
   pmet_HMR_7617 [cytosol] + 5.0505e-06 prot_P21860 [extracellular] => tyrosine-phosphate [cytosol] + ADP [cytosol]
   Genes: ERBB3

60. (No7)
   pmet_HMR_7617 [cytosol] + 0.003268 prot_P45985 [extracellular] => tyrosine-phosphate [cytosol] + ADP [cytosol]
   Genes: MAP2K4

61. (No8)
   pmet_HMR_7617 [cytosol] + 5.0505e-06 prot_P35590 [extracellular] => tyrosine-phosphate [cytosol] + ADP [cytosol]
   Genes: TIE1

62. (No9)
   pmet_HMR_7617 [cytosol] + 5.0505e-06 prot_P22607 [extracellular] => tyrosine-phosphate [cytosol] + ADP [cytosol]
   Genes: FGFR3

63. (No10)
   pmet_HMR_7617 [cytosol] + 5.291e-05 prot_Q96S53 [extracellular] => tyrosine-phosphate [cytosol] + ADP [cytosol]
   Genes: TESK2

64. (No11)
   pmet_HMR_7617 [cytosol] + 0.003268 prot_O14733 [extracellular] => tyrosine-phosphate [cytosol] + ADP [cytosol]
   Genes: MAP2K7

65. (No12)
   pmet_HMR_7617 [cytosol] + 5.0505e-06 prot_P11362 [extracellular] => tyrosine-phosphate [cytosol] + ADP [cytosol]
   Genes: FGFR1

66. (No13)
   pmet_HMR_7617 [cytosol] + 5.0505e-06 prot_Q06418 [extracellular] => tyrosine-phosphate [cytosol] + ADP [cytosol]
   Genes: TYRO3

67. (No14)
   pmet_HMR_7617 [cytosol] + 5.0505e-06 prot_O60674 [extracellular] => tyrosine-phosphate [cytosol] + ADP [cytosol]
   Genes: JAK2

68. (No15)
   pmet_HMR_7617 [cytosol] + 5.0505e-06 prot_P00519 [extracellular] => tyrosine-phosphate [cytosol] + ADP [cytosol]
   Genes: ABL1

69. (No16)
   pmet_HMR_7617 [cytosol] + 5.0505e-06 prot_P41240 [extracellular] => tyrosine-phosphate [cytosol] + ADP [cytosol]
   Genes: CSK

70. (No17)
   pmet_HMR_7617 [cytosol] + 5.291e-05 prot_Q9Y463 [extracellular] => tyrosine-phosphate [cytosol] + ADP [cytosol]
   Genes: DYRK1B

71. (No18)
   pmet_HMR_7617 [cytosol] + 5.0505e-06 prot_P29597 [extracellular] => tyrosine-phosphate [cytosol] + ADP [cytosol]
   Genes: TYK2

72. (No19)
   pmet_HMR_7617 [cytosol] + 5.0505e-06 prot_P08581 [extracellular] => tyrosine-phosphate [cytosol] + ADP [cytosol]
   Genes: MET

73. (No20)
   pmet_HMR_7617 [cytosol] + 5.291e-05 prot_Q15569 [extracellular] => tyrosine-phosphate [cytosol] + ADP [cytosol]
   Genes: TESK1

74. (No21)
   pmet_HMR_7617 [cytosol] + 0.003268 prot_P52564 [extracellular] => tyrosine-phosphate [cytosol] + ADP [cytosol]
   Genes: MAP2K6

75. (No22)
   pmet_HMR_7617 [cytosol] + 5.0505e-06 prot_P42685 [extracellular] => tyrosine-phosphate [cytosol] + ADP [cytosol]
   Genes: FRK

76. (No23)
   pmet_HMR_7617 [cytosol] + 5.0505e-06 prot_Q13308 [extracellular] => tyrosine-phosphate [cytosol] + ADP [cytosol]
   Genes: PTK7

77. (No24)
   pmet_HMR_7617 [cytosol] + 5.291e-05 prot_P33981 [extracellular] => tyrosine-phosphate [cytosol] + ADP [cytosol]
   Genes: TTK

78. (No25)
   pmet_HMR_7617 [cytosol] + 5.291e-05 prot_Q9HAZ1 [extracellular] => tyrosine-phosphate [cytosol] + ADP [cytosol]
   Genes: CLK4

79. (No26)
   pmet_HMR_7617 [cytosol] + 5.0505e-06 prot_P09619 [extracellular] => tyrosine-phosphate [cytosol] + ADP [cytosol]
   Genes: PDGFRB

80. (No27)
   pmet_HMR_7617 [cytosol] + 5.0505e-06 prot_Q14289 [extracellular] => tyrosine-phosphate [cytosol] + ADP [cytosol]
   Genes: PTK2B

81. (No28)
   pmet_HMR_7617 [cytosol] + 0.003268 prot_P36507 [extracellular] => tyrosine-phosphate [cytosol] + ADP [cytosol]
   Genes: MAP2K2

82. (No29)
   pmet_HMR_7617 [cytosol] + 5.291e-05 prot_Q92630 [extracellular] => tyrosine-phosphate [cytosol] + ADP [cytosol]
   Genes: DYRK2

83. (No30)
   pmet_HMR_7617 [cytosol] + 0.003268 prot_Q13163 [extracellular] => tyrosine-phosphate [cytosol] + ADP [cytosol]
   Genes: MAP2K5

84. (No31)
   pmet_HMR_7617 [cytosol] + 5.0505e-06 prot_P08069 [extracellular] => tyrosine-phosphate [cytosol] + ADP [cytosol]
   Genes: IGF1R

85. (No32)
   pmet_HMR_7617 [cytosol] + 5.0505e-06 prot_P04626 [extracellular] => tyrosine-phosphate [cytosol] + ADP [cytosol]
   Genes: ERBB2

86. (No33)
   pmet_HMR_7617 [cytosol] + 5.0505e-06 prot_P29317 [extracellular] => tyrosine-phosphate [cytosol] + ADP [cytosol]
   Genes: EPHA2

87. (No34)
   pmet_HMR_7617 [cytosol] + 5.0505e-06 prot_P42684 [extracellular] => tyrosine-phosphate [cytosol] + ADP [cytosol]
   Genes: ABL2

88. (No35)
   pmet_HMR_7617 [cytosol] + 5.291e-05 prot_O43781 [extracellular] => tyrosine-phosphate [cytosol] + ADP [cytosol]
   Genes: DYRK3

89. (No36)
   pmet_HMR_7617 [cytosol] + 5.0505e-06 prot_P00533 [extracellular] => tyrosine-phosphate [cytosol] + ADP [cytosol]
   Genes: EGFR

90. (No37)
   pmet_HMR_7617 [cytosol] + 5.0505e-06 prot_P21709 [extracellular] => tyrosine-phosphate [cytosol] + ADP [cytosol]
   Genes: EPHA1

91. (No38)
   pmet_HMR_7617 [cytosol] + 5.0505e-06 prot_P16591 [extracellular] => tyrosine-phosphate [cytosol] + ADP [cytosol]
   Genes: FER

92. (No39)
   pmet_HMR_7617 [cytosol] + 5.0505e-06 prot_Q12866 [extracellular] => tyrosine-phosphate [cytosol] + ADP [cytosol]
   Genes: MERTK

93. (No40)
   pmet_HMR_7617 [cytosol] + 5.291e-05 prot_Q13627 [extracellular] => tyrosine-phosphate [cytosol] + ADP [cytosol]
   Genes: DYRK1A

94. (No41)
   pmet_HMR_7617 [cytosol] + 5.0505e-06 prot_P22455 [extracellular] => tyrosine-phosphate [cytosol] + ADP [cytosol]
   Genes: FGFR4

95. (No42)
   pmet_HMR_7617 [cytosol] + 5.0505e-06 prot_P23458 [extracellular] => tyrosine-phosphate [cytosol] + ADP [cytosol]
   Genes: JAK1

96. (No43)
   pmet_HMR_7617 [cytosol] + 5.0505e-06 prot_P34925 [extracellular] => tyrosine-phosphate [cytosol] + ADP [cytosol]
   Genes: RYK

97. (No44)
   pmet_HMR_7617 [cytosol] + 1.7361 prot_Q8IWU2 [extracellular] => tyrosine-phosphate [cytosol] + ADP [cytosol]
   Genes: LMTK2

98. (No45)
   pmet_HMR_7617 [cytosol] + 5.0505e-06 prot_P30530 [extracellular] => tyrosine-phosphate [cytosol] + ADP [cytosol]
   Genes: AXL

99. (No46)
   pmet_HMR_7617 [cytosol] + 5.0505e-06 prot_Q8NCJ5 [extracellular] => tyrosine-phosphate [cytosol] + ADP [cytosol]
   Genes: SPRYD3

100. (No47)
   pmet_HMR_7617 [cytosol] + 0.003268 prot_Q96KB5 [extracellular] => tyrosine-phosphate [cytosol] + ADP [cytosol]
   Genes: PBK

101. (No48)
   pmet_HMR_7617 [cytosol] + 0.003268 prot_Q02750 [extracellular] => tyrosine-phosphate [cytosol] + ADP [cytosol]
   Genes: MAP2K1

102. (No49)
   pmet_HMR_7617 [cytosol] + 5.0505e-06 prot_Q05397 [extracellular] => tyrosine-phosphate [cytosol] + ADP [cytosol]
   Genes: PTK2

103. (No50)
   pmet_HMR_7617 [cytosol] + 5.0505e-06 prot_P06213 [extracellular] => tyrosine-phosphate [cytosol] + ADP [cytosol]
   Genes: INSR

104. (No51)
   pmet_HMR_7617 [cytosol] + 5.0505e-06 prot_Q9H792 [extracellular] => tyrosine-phosphate [cytosol] + ADP [cytosol]
   Genes: PEAK1

105. (No52)
   pmet_HMR_7617 [cytosol] + 5.0505e-06 prot_Q13470 [extracellular] => tyrosine-phosphate [cytosol] + ADP [cytosol]
   Genes: TNK1

106. (No53)
   pmet_HMR_7617 [cytosol] + 5.0505e-06 prot_P07947 [extracellular] => tyrosine-phosphate [cytosol] + ADP [cytosol]
   Genes: YES1

107. (No54)
   pmet_HMR_7617 [cytosol] + 5.291e-05 prot_P49760 [extracellular] => tyrosine-phosphate [cytosol] + ADP [cytosol]
   Genes: CLK2

108. (No55)
   pmet_HMR_7617 [cytosol] + 5.291e-05 prot_P49761 [extracellular] => tyrosine-phosphate [cytosol] + ADP [cytosol]
   Genes: CLK3

109. (No56)
   pmet_HMR_7617 [cytosol] + 5.0505e-06 prot_P07332 [extracellular] => tyrosine-phosphate [cytosol] + ADP [cytosol]
   Genes: FES

110. (No57)
   pmet_HMR_7617 [cytosol] + 5.0505e-06 prot_P54760 [extracellular] => tyrosine-phosphate [cytosol] + ADP [cytosol]
   Genes: EPHB4

111. (No58)
   pmet_HMR_7617 [cytosol] + 5.0505e-06 prot_P12931 [extracellular] => tyrosine-phosphate [cytosol] + ADP [cytosol]
   Genes: SRC

112. (No59)
   pmet_HMR_7617 [cytosol] + 5.0505e-06 prot_Q08345 [extracellular] => tyrosine-phosphate [cytosol] + ADP [cytosol]
   Genes: DDR1

113. (No60)
   pmet_HMR_7617 [cytosol] + 5.0505e-06 prot_P07948 [extracellular] => tyrosine-phosphate [cytosol] + ADP [cytosol]
   Genes: LYN

114. (No51)
   pmet_HMR_7618 [cytosol] + 1.0767e-06 prot_P28827 [extracellular] => L-tyrosine [cytosol] + Pi [cytosol]
   Genes: PTPRM

115. (No52)
   pmet_HMR_7618 [cytosol] + 1.0767e-06 prot_P17706 [extracellular] => L-tyrosine [cytosol] + Pi [cytosol]
   Genes: PTPN2

116. (No53)
   pmet_HMR_7618 [cytosol] + 1.0767e-06 prot_Q06124 [extracellular] => L-tyrosine [cytosol] + Pi [cytosol]
   Genes: PTPN11

117. (No54)
   pmet_HMR_7618 [cytosol] + 1.0767e-06 prot_Q12974 [extracellular] => L-tyrosine [cytosol] + Pi [cytosol]
   Genes: PTP4A2

118. (No55)
   pmet_HMR_7618 [cytosol] + 1.0767e-06 prot_O75365 [extracellular] => L-tyrosine [cytosol] + Pi [cytosol]
   Genes: PTP4A3

119. (No56)
   pmet_HMR_7618 [cytosol] + 1.0767e-06 prot_Q13202 [extracellular] => L-tyrosine [cytosol] + Pi [cytosol]
   Genes: DUSP8

120. (No57)
   pmet_HMR_7618 [cytosol] + 1.0767e-06 prot_Q4G0W2 [extracellular] => L-tyrosine [cytosol] + Pi [cytosol]
   Genes: DUSP28

121. (No58)
   pmet_HMR_7618 [cytosol] + 1.0767e-06 prot_P18031 [extracellular] => L-tyrosine [cytosol] + Pi [cytosol]
   Genes: PTPN1

122. (No59)
   pmet_HMR_7618 [cytosol] + 2.8607e-07 prot_Q9BY43 [extracellular] => L-tyrosine [cytosol] + Pi [cytosol]
   Genes: CHMP4A